A KEGG organism pathway
Organism: Neisseria weaveri (Prokaryotes > Bacteria > Betaproteobacteria > Neisseria)
The steps and any description are KEGG's general ones. This genome's genes are matched to them by orthology.

Genes:
* mfd (SAMEA3174300_0558): transcription-repair coupling factor [K03723; EC 5.6.2.4]
* uvrA (SAMEA3174300_0734): excinuclease ABC subunit A [K03701]
* uvrB (SAMEA3174300_0350): excinuclease ABC subunit B [K03702]
* uvrC (SAMEA3174300_0109): excinuclease ABC subunit C [K03703]
* uvrD (SAMEA3174300_1876): UvrD [K03657; EC 5.6.2.4]
* polA (SAMEA3174300_1803): DNA polymerase I [K02335; EC 2.7.7.7]
* ligA_1 (SAMEA3174300_0307): DNA ligase [K01972; EC 6.5.1.2]

The pathway described above: Nucleotide excision repair - Neisseria weaveri
KEGG pathway nwe03420
Class: Genetic Information Processing > Replication and repair

Nucleotide excision repair (NER) is a mechanism to recognize and repair bulky DNA damage caused by compounds, environmental carcinogens, and exposure to UV-light. In humans hereditary defects in the NER pathway are linked to at least three diseases: xeroderma pigmentosum (XP), Cockayne syndrome (CS), and trichothiodystrophy (TTD). The repair of damaged DNA involves at least 30 polypeptides within two different sub-pathways of NER known as transcription-coupled repair (TCR-NER) and global genome repair (GGR-NER). TCR refers to the expedited repair of lesions located in the actively transcribed strand of genes by RNA polymerase II (RNAP II). In GGR-NER the first step of damage recognition involves XPC-hHR23B complex together with XPE complex (in prokaryotes, uvrAB complex). The following steps of GGR-NER and TCR-NER are similar.
